Organism: Mus musculus (translated from human by orthology)
Modification: phosphorylation
Evidence: text mining, prediction, high-throughput screens or automatic expansion of pathway diagrams; not curated as such by hand; the effect may be indirect

Proteins and sites reported downstream:
1. Nfatc4: Ser272 [PhosphoNetworks]
2. Prkaca: Ser140 [PhosphoNetworks]; Thr198 [PhosphoNetworks]
3. Prkcb: Thr48 [PhosphoNetworks]; Thr500 [PhosphoNetworks]
4. Prkd2: Ser711 [PhosphoNetworks]
5. Trip10: Ser298 [PhosphoNetworks]

Upstream protein: Pxk
Protein name: PX domain-containing protein kinase-like protein